110505.10 (emmamglass/ProbioticsAndWomensHealth): Carotenoid biosynthesis
Organism: Mycobacterium heckeshornense
11 reactions and 7 genes.
The model file names no subsystems; reactions are grouped by the subsystem or pathway that their identifiers have in BiGG, VMH, KEGG or MetaCyc, so a group may be only a fragment of its pathway.
Identifiers like cyn:Cyan7425_4929 are KEGG genes, often of other species, which seem to stand in for this genome's matching genes.

reaction | equation | compartment | EC | gene rule | PMID
rxn37127_c: Zeaxanthin Glucosyltransferase | Zeaxanthin + 2 UDP-glucose ⇌ 2 UDP + Zeaxanthin diglucoside | cytosol | 2.4.1.276 | cyn:Cyan7425_4929 | -
rxn26505_c: Lycopene Beta-Cyclase | Lycopene → gamma-Carotene | cytosol | 5.5.1.19 | pei:H9L10_12905 | -
rxn07372_c: rxn07372 | gamma-Carotene → Chlorobactene + 4 H+ | cytosol | - | mxe:MYXE_43310 or hoh:Hoch_2162 | -
rxn27520_c: Prephytoene-Diphosphate Synthase | 2 Geranylgeranyl diphosphate → PPi + H+ + Prephytoene diphosphate | cytosol | 2.5.1.32, 2.5.1.99 | mxe:MYXE_43270 or noo:FE634_21990 | -
rxn28890_c: Prephytoene-Diphosphate Synthase | Prephytoene diphosphate ⇌ 15-cis-Phytoene + PPi + H+ | cytosol | 2.5.1.32 | mxe:MYXE_43270 or noo:FE634_21990 | -
rxn28382_c: PSase | Prephytoene diphosphate ⇌ Phytoene + PPi + H+ | cytosol | 2.5.1.32 | mxe:MYXE_43270 or noo:FE634_21990 | -
rxn07647_c: rxn07647 | beta-Carotene → beta-Isorenieratene + 4 H+ | cytosol | - | mxe:MYXE_43310 or hoh:Hoch_2162 | -
rxn07648_c: rxn07648 | beta-Isorenieratene → 4 H+ + Isorenieratene | cytosol | - | mxe:MYXE_43310 or hoh:Hoch_2162 | -
rxn07348_c: rxn07348 | 1'-Hydroxy-gamma-carotene → Myxocoxanthin + 2 H+ | cytosol | 1.14.99.- | bsb:Bresu_3048 | -
rxn15685_c: 1-hydroxy-1,2-dihydrolycopene:acceptor oxidoreductase | Rhodovibrin → Hydroxyspirilloxanthin + 2 H+ | cytosol | 1.3.99.27 | bsb:Bresu_3048 | -
rxn15686_c: 1-hydroxy-1,2-dihydrolycopene:acceptor oxidoreductase | Chloroxanthin ⇌ Demethylspheroidene + 2 H+ | cytosol | 1.3.99.27 | bsb:Bresu_3048 | -

Genes: cyn:Cyan7425_4929, pei:H9L10_12905, mxe:MYXE_43270, noo:FE634_21990, mxe:MYXE_43310, hoh:Hoch_2162, bsb:Bresu_3048